Transport, extracellular in Lactobacillus uvarum DSM 19971
Subsystem of EMBL GEMs Lactobacillus uvarum DSM 19971, a genome-scale metabolic model of Lactobacillus uvarum DSM 19971. It holds 33 reactions and 22 genes.
The model file names no subsystems; reactions are grouped by the subsystem or pathway that their identifiers have in BiGG, VMH, KEGG or MetaCyc, so a group may be only a fragment of its pathway.

reaction | equation | compartment | EC | gene rule | PMID
ABUTt2r: 4 aminobutyrate reversible transport in via proton symport | 4-Aminobutanoate [extracellular space] + H+ [extracellular space] <-> 4-Aminobutanoate [cytosol] + H+ [cytosol] | several | - | WP_057737204.1 | -
ACALDt: Acetaldehyde reversible transport | Acetaldehyde [extracellular space] <-> Acetaldehyde [cytosol] | several | - | none (spontaneous) | -
AKGMAL: Alpha ketoglutaratemalate transporter | 2-Oxoglutarate [cytosol] + L-Malate [extracellular space] <-> L-Malate [cytosol] + 2-Oxoglutarate [extracellular space] | several | - | WP_057738261.1 | -
ALAt2r: L alanine reversible transport via proton symport | L-Alanine [extracellular space] + H+ [extracellular space] <-> L-Alanine [cytosol] + H+ [cytosol] | several | - | WP_057737742.1 | -
ARGt2r: L arganine reversible transport via proton symport | L-Arginine [extracellular space] + H+ [extracellular space] -> L-Arginine [cytosol] + H+ [cytosol] | several | - | WP_057736532.1 | -
BZt: Benzoate transport (diffusion) | Benzoate [extracellular space] <-> Benzoate [cytosol] | several | - | none (spontaneous) | -
CO2t: CO2 transporter via diffusion | CO2 [extracellular space] <-> CO2 [cytosol] | several | - | none (spontaneous) | -
CRNt7: Carnitine/butyrobetaine antiporter | Gamma-butyrobetaine [cytosol] + L-Carnitine [extracellular space] -> L-Carnitine [cytosol] + Gamma-butyrobetaine [extracellular space] | several | - | - | -
CYTDt4: Cytidine transport in via sodium symport | Cytidine [extracellular space] + Sodium [extracellular space] -> Cytidine [cytosol] + Sodium [cytosol] | several | - | WP_057736068.1 | -
DRIBabc: Deoxyribose transport via ABC system | ATP [cytosol] + H2O [cytosol] + Deoxyribose [extracellular space] -> ADP [cytosol] + H+ [cytosol] + Phosphate [cytosol] + Deoxyribose [cytosol] | several | - | - | -
ETHAt: Ethanolamine transport via diffusion  extracellular | Ethanolamine [extracellular space] <-> Ethanolamine [cytosol] | several | - | - | -
GLYALDt: Glyceraldehyde facilitated diffusion | D-Glyceraldehyde [extracellular space] <-> D-Glyceraldehyde [cytosol] | several | - | WP_057738265.1 | -
GLYCt: Glycerol transport via channel | Glycerol [cytosol] <-> Glycerol [extracellular space] | several | - | WP_057737708.1 or WP_057738265.1 | -
GLYt2r: Glycine reversible transport via proton symport | Glycine [extracellular space] + H+ [extracellular space] <-> Glycine [cytosol] + H+ [cytosol] | several | - | WP_057737343.1 or WP_057737742.1 or WP_057737774.1 | -
GUAt2r: Guanine reversible transport via proton symport | Guanine [extracellular space] + H+ [extracellular space] -> Guanine [cytosol] + H+ [cytosol] | several | - | WP_057736755.1 or WP_057737273.1 | -
H2Ot: H2O transport via diffusion | H2O [extracellular space] <-> H2O [cytosol] | several | - | none (spontaneous) | -
H2St | Hydrogen sulfide [extracellular space] <-> Hydrogen sulfide [cytosol] | several | - | none (spontaneous) | -
HXANt2r: Hypoxanthine reversible transport via proton symport | H+ [extracellular space] + Hypoxanthine [extracellular space] -> H+ [cytosol] + Hypoxanthine [cytosol] | several | - | WP_057736755.1 or WP_057737273.1 | -
Kt2r: Potassium reversible transport  via proton symport | H+ [extracellular space] + Potassium [extracellular space] -> H+ [cytosol] + Potassium [cytosol] | several | - | WP_057735964.1 or (WP_057735964.1 and WP_083489095.1) | -
LCTSt: Lactose transport via proton symport | H+ [extracellular space] + Lactose [extracellular space] <-> H+ [cytosol] + Lactose [cytosol] | several | - | WP_057737909.1 | -
LYSt2r: L lysine reversible transport via proton symport | H+ [extracellular space] + L-Lysine [extracellular space] -> H+ [cytosol] + L-Lysine [cytosol] | several | - | WP_057738707.1 | -
NAt3_1: Sodium proton antiporter  HNA is 11 | Sodium [cytosol] + H+ [extracellular space] -> H+ [cytosol] + Sodium [extracellular space] | several | - | WP_057736294.1 or WP_057738721.1 | -
NAt3_15: Sodium proton antiporter (H:NA is 1.5) | 2 Sodium [cytosol] + 3 H+ [extracellular space] -> 3 H+ [cytosol] + 2 Sodium [extracellular space] | several | - | WP_057737163.1 | -
NH4t: Ammonia reversible transport | Ammonium [extracellular space] <-> Ammonium [cytosol] | several | - | WP_057738729.1 (can also be spontaneous) | -
O2t: O2 transport  diffusion | O2 [extracellular space] <-> O2 [cytosol] | several | - | none (spontaneous) | -
PROt2r: L proline reversible transport via proton symport | H+ [extracellular space] + L-Proline [extracellular space] <-> H+ [cytosol] + L-Proline [cytosol] | several | - | WP_057736408.1 or WP_057737742.1 | -
PTRCORNt7: Putrescine/ornithine antiporter | Ornithine [cytosol] + Putrescine [extracellular space] <-> Putrescine [cytosol] + Ornithine [extracellular space] | several | - | WP_057736498.1 | -
SPMDt3: Spermidine transport out via proton antiport | Spermidine [cytosol] + H+ [extracellular space] -> H+ [cytosol] + Spermidine [extracellular space] | several | - | WP_057737118.1 | -
SUCCt2r: Succinate transport via proton symport | H+ [extracellular space] + Succinate [extracellular space] <-> H+ [cytosol] + Succinate [cytosol] | several | - | - | -
THMDt4: Thymidine transport in via sodium symport | Sodium [extracellular space] + Thymidine [extracellular space] -> Sodium [cytosol] + Thymidine [cytosol] | several | - | WP_057736068.1 | -
THMt2: Thiamine transport in via proton symport | H+ [extracellular space] + Thiamin [extracellular space] -> H+ [cytosol] + Thiamin [cytosol] | several | - | - | -
UREAt: Urea transport via facilitate diffusion | Urea [extracellular space] <-> Urea [cytosol] | several | - | WP_057738265.1 | -
URIt4: Uridine transport in via sodium symport | Sodium [extracellular space] + Uridine [extracellular space] -> Sodium [cytosol] + Uridine [cytosol] | several | - | WP_057736068.1 | -